# Prodigiosin biosynthesis - Streptomyces vinaceusdrappus
KEGG pathway svq00333
Organism: Streptomyces vinaceusdrappus (Prokaryotes > Bacteria > Actinomycetota > Streptomyces)
Projected from a reference pathway through KEGG orthologs, so not all of it need apply to this organism.
Only part of this genome's gene assignments is listed here.
Class: Metabolism > Biosynthesis of other secondary metabolites

Prodiginines are red-pigmented natural antibiotics that are produced as secondary metabolites and have received renewed attention because of potential clinical interests. In Serratia sp. or actinomycetes such as Streptomyces coelicolor, the tripyrrole molecules of prodigiosin and undecylprodigiosin are formed by the condensation of 4-methoxy-2,2'-bipyrrole-5-carbaldehyde and either 2-methyl-3-n-amyl-pyrrole or 2-undecylpyrrole. The Serratia pig gene cluster and the Streptomyces red gene cluster responsible for these biosynthesis pathways have been identified.

Reactions:
- Malonyl-CoA => Dodecanoyl-[acyl-carrier protein]. Malonyl-CoA + Acetyl-CoA <=> Dodecanoyl-[acyl-carrier protein] (R11671). Catalysed by 3-oxoacyl-[acyl-carrier protein] reductase: N6Q81_20930.
